Glycine biosynthesis in Lentilactobacillus kosonis

Class: Amino-acid biosynthesis. Proteins placed by automatic annotation (unreviewed entries).

Sub-pathway: glycine from L-serine
Step 1 of 1: glycine hydroxymethyltransferase (EC 2.1.2.1). Genes: glyA (NBRC111893_1961, A0A401FN45)
  (6R)-5,10-methylene-5,6,7,8-tetrahydrofolate + glycine + H2O = (6S)-5,6,7,8-tetrahydrofolate + L-serine [RHEA:15481]
